# Pyrimidine metabolism - Comamonas squillarum
KEGG pathway csqu00240
Organism: Comamonas squillarum (Prokaryotes > Bacteria > Betaproteobacteria > Comamonas)
The steps and any description are KEGG's general ones. This genome's genes are matched to them by orthology.
Only part of this genome's gene assignments is listed here.
Class: Metabolism > Nucleotide metabolism

Pyrimidine deoxyribonucleotide biosynthesis, UDP => dTTP (module M00938, complete in this genome):
1. UDP => dUDP. Reaction R02018.
2. dUDP <=> dUTP. ATP + dUDP <=> ADP + dUTP (R02331, EC 2.7.4.6). Catalysed by nucleoside-diphosphate kinase: ndk (N4T19_02020).
3. dUTP => dUMP. dUTP + H2O <=> dUMP + Diphosphate (R02100, EC 3.6.1.23). Catalysed by dUTP diphosphatase: dut (N4T19_06720).
4. dUMP => dTMP. dUMP + 5,10-Methylenetetrahydrofolate <=> Dihydrofolate + dTMP (R02101, EC 2.1.1.45). Catalysed by thymidylate synthase: N4T19_07075.
5. dTMP => dTDP. ATP + dTMP <=> ADP + dTDP (R02094, EC 2.7.4.9). Catalysed by dTMP kinase: tmk (N4T19_06315).
6. dTDP <=> dTTP. ATP + dTDP <=> ADP + dTTP (R02093, EC 2.7.4.6). Catalysed by nucleoside-diphosphate kinase: ndk.

Pyrimidine degradation, uracil => beta-alanine, thymine => 3-aminoisobutanoate (module M00046, complete in this genome):
1. Uracil <=> 5,6-Dihydrouracil. 5,6-Dihydrouracil + NAD+ <=> Uracil + NADH + H+ (R00977, EC 1.3.1.1). Catalysed by dihydropyrimidine dehydrogenase (NAD+) subunit PreA: preA (N4T19_20660).
2. 5,6-Dihydrouracil <=> 3-Ureidopropionate. 5,6-Dihydrouracil + H2O <=> 3-Ureidopropionate (R02269, EC 3.5.2.2). Catalysed by dihydropyrimidinase: hydA (N4T19_04325), hydA (N4T19_20670).
3. 3-Ureidopropionate => beta-Alanine. Reaction R00905.
4. New starting compound: Thymine <=> (R)-5,6-Dihydrothymine. (R)-5,6-Dihydrothymine + NAD+ <=> Thymine + NADH + H+ (R11026, EC 1.3.1.1). Catalysed by dihydropyrimidine dehydrogenase (NAD+) subunit PreA: preA.
5. (R)-5,6-Dihydrothymine <=> (R)-3-Ureidoisobutyrate. (R)-5,6-Dihydrothymine + H2O <=> (R)-3-Ureidoisobutyrate (R03055, EC 3.5.2.2). Catalysed by dihydropyrimidinase: hydA.
6. (R)-3-Ureidoisobutyrate => (R)-3-Amino-2-methylpropanoate. Reaction R04666.

Pyrimidine ribonucleotide biosynthesis, UMP => UDP/UTP,CDP/CTP (module M00052, partly present):
1. UMP <=> UDP. ATP + UMP <=> ADP + UDP (R00158, EC 2.7.4.22). Catalysed by uridylate kinase: pyrH (N4T19_06930).
2. UDP <=> UTP. ATP + UDP <=> ADP + UTP (R00156, EC 2.7.4.6). Catalysed by nucleoside-diphosphate kinase: ndk.
3. UTP => CTP. Reaction R00571 or R00573.
4. CTP <=> CDP. ATP + CDP <=> ADP + CTP (R00570, EC 2.7.4.6). Catalysed by nucleoside-diphosphate kinase: ndk.

Further reactions:
* L-Glutamine => Carbamoyl phosphate. 2 ATP + L-Glutamine + HCO3- + H2O <=> 2 ADP + Orthophosphate + L-Glutamate + Carbamoyl phosphate (R00575, EC 6.3.5.5). Catalysed by carbamoyl-phosphate synthase large subunit: carB (N4T19_06850); carbamoyl-phosphate synthase small subunit: carA (N4T19_06860).
* N-Carbamoyl-L-aspartate <=> (S)-Dihydroorotate. (S)-Dihydroorotate + H2O <=> N-Carbamoyl-L-aspartate (R01993, EC 3.5.2.3). Catalysed by dihydroorotase: pyrC (N4T19_19605).
* Orotate + 5-Phospho-alpha-D-ribose 1-diphosphate <=> Orotidine 5'-phosphate. Orotidine 5'-phosphate + Diphosphate <=> Orotate + 5-Phospho-alpha-D-ribose 1-diphosphate (R01870, EC 2.4.2.10). Catalysed by orotate phosphoribosyltransferase: pyrE (N4T19_15130).
* Orotidine 5'-phosphate => UMP. Orotidine 5'-phosphate <=> UMP + CO2 (R00965, EC 4.1.1.23). Catalysed by orotidine-5'-phosphate decarboxylase: pyrF (N4T19_18160).
* Uracil => UMP. UMP + Diphosphate <=> Uracil + 5-Phospho-alpha-D-ribose 1-diphosphate (R00966, EC 2.4.2.9). Catalysed by uracil phosphoribosyltransferase: upp (N4T19_04125).
* UMP => Uridine. UMP + H2O <=> Uridine + Orthophosphate (R00963, EC 3.1.3.5). Catalysed by 5'-nucleotidase: N4T19_20370; 5'/3'-nucleotidase: surE (N4T19_01990).
* dUMP => dUDP. ATP + dUMP <=> ADP + dUDP (R02098, EC 2.7.4.9). Catalysed by dTMP kinase: tmk.
* dUMP => Deoxyuridine. dUMP + H2O <=> Deoxyuridine + Orthophosphate (R02102, EC 3.1.3.5). Catalysed by 5'-nucleotidase: N4T19_20370; 5'/3'-nucleotidase: surE.
* dTMP => Thymidine. dTMP + H2O <=> Thymidine + Orthophosphate (R01569, EC 3.1.3.5). Catalysed by 5'-nucleotidase: N4T19_20370; 5'/3'-nucleotidase: surE.
* CMP => Cytidine. CMP + H2O <=> Cytidine + Orthophosphate (R00511, EC 3.1.3.5). Catalysed by 5'-nucleotidase: N4T19_20370; 5'/3'-nucleotidase: surE.
* dCDP <=> dCTP. ATP + dCDP <=> ADP + dCTP (R02326, EC 2.7.4.6). Catalysed by nucleoside-diphosphate kinase: ndk.
* dCMP => Deoxycytidine. dCMP + H2O <=> Deoxycytidine + Orthophosphate (R01664, EC 3.1.3.5). Catalysed by 5'-nucleotidase: N4T19_20370; 5'/3'-nucleotidase: surE.
* 2'-Deoxy-5-hydroxymethylcytidine-5'-diphosphate => 2'-Deoxy-5-hydroxymethylcytidine-5'-triphosphate. 2'-Deoxy-5-hydroxymethylcytidine-5'-diphosphate + ATP <=> 2'-Deoxy-5-hydroxymethylcytidine-5'-triphosphate + ADP (R00139, EC 2.7.4.6). Catalysed by nucleoside-diphosphate kinase: ndk.
* 3'-UMP => Uridine. 3'-UMP + H2O <=> Uridine + Orthophosphate (R01877, EC 3.1.3.6). Catalysed by 5'/3'-nucleotidase: surE.
* 3'-CMP => Cytidine. 3'-CMP + H2O <=> Cytidine + Orthophosphate (R02370, EC 3.1.3.6). Catalysed by 5'/3'-nucleotidase: surE.

Modules complete in this genome:
* Pyrimidine degradation, uracil => beta-alanine, thymine => 3-aminoisobutanoate (M00046)
* Pyrimidine deoxyribonucleotide biosynthesis, UDP => dTTP (M00938)
